MapMan bin: RNA biosynthesis > RNA polymerase II-dependent transcription > transcription co-activation > MEDIATOR complex > regulatory kinase module > component CDK8
Species: Lolium perenne
Database: MapMan bin assignment (PLAZA 5.0)
Identifier: 15.3.4.4.4.3
Parent bin: RNA biosynthesis > RNA polymerase II-dependent transcription > transcription co-activation > MEDIATOR complex > regulatory kinase module

Genes assigned to this bin (1):
- V3.Lp_chr1_0G11912
